Organism: Peribacillus muralis. Proteins placed by automatic annotation (unreviewed entries).

Member: N-acetylmuramic acid 6-phosphate etherase (EC 4.2.1.126). Genes: murQ (ABE28_010810, A0A1B3XNP6), murQ (ABE28_013700, A0A1B3XQB0)
  N-acetyl-D-muramate 6-phosphate + H2O = N-acetyl-D-glucosamine 6-phosphate + (R)-lactate [RHEA:26410]

Pathway: N-acetylmuramate degradation (amino-sugar metabolism) in Peribacillus muralis.
